One subsystem of AGORA2 Streptococcus peroris ATCC 700780, a genome-scale metabolic model of Streptococcus peroris ATCC 700780, version 2.01: 10 reactions and 11 genes.

- dCMP + H2O + H+ => dUMP + Ammonium in the cytosol. dCMP deaminase irreversible, encoded by g.3605.peg.745.
- dCTP + 2 H2O => dUMP + Ammonium + Diphosphate in the cytosol. dCTP aminohydrolase (dUMP-forming), encoded by g.3605.peg.827.
- Deoxycytidine + H2O + H+ => Deoxyuridine + Ammonium in the cytosol. Deoxycytidine Deaminase (EC 3.5.4.5), encoded by g.3605.peg.827 or g.3605.peg.502.
- (S)-dihydroorotate + NAD+ => H+ + NADH + Orotate in the cytosol. NAD dependent dihydoorotic acid dehydrogenase, encoded by 888746.3.1438_10.peg or 888746.3.1439_11.peg.
- dUTP + H2O => dUMP + H+ + Diphosphate in the cytosol. DUTP Diphosphatase (EC 3.6.1.-, 3.6.1.23, 3.6.1.9), encoded by g.3605.peg.1364 or g.3605.peg.984.
- 5,6-dihydrouracil + NAD+ => H+ + NADH + uracil in the cytosol. 5, 6-Dihydrouracil:NAD+ Oxidoreductase (EC 1.3.1.1), encoded by g.3605.peg.446.
- phosphate + Uridine <=> alpha-D-Ribose 1-phosphate + uracil in the cytosol. Pyrimidine-Nucleoside Phosphorylase (Uracil) (EC 2.4.2.2, 2.4.2.3), encoded by g.3605.peg.47 or (g.3605.peg.485 or g.3605.peg.1466).
- cytosine + alpha-D-Ribose 1-phosphate <=> Cytidine + phosphate in the cytosol. pyrimidine nucleoside phosphorylase cytosine (EC 2.4.2.2), encoded by g.3605.peg.47.
- Cytidine + H2O + H+ => Ammonium + Uridine in the cytosol. Cytidine Deaminase (EC 3.5.4.5), encoded by g.3605.peg.827 or g.3605.peg.502.
- H+ + NADH + Thymine => 5,6-dihydrothymine + NAD+ in the cytosol. 5, 6-Dihydrothymine:NAD+ Oxidoreductase (EC 1.3.1.1), encoded by g.3605.peg.446.

Genes: g.3605.peg.827, g.3605.peg.502, g.3605.peg.745, 888746.3.1438_10.peg, 888746.3.1439_11.peg, g.3605.peg.1364, g.3605.peg.984, g.3605.peg.47, g.3605.peg.485, g.3605.peg.1466, g.3605.peg.446

Subsystem: Pyrimidine catabolism